1-deoxy-D-xylulose 5-phosphate biosynthesis in Actinomadura syzygii

Class: Metabolic intermediate biosynthesis. Proteins placed by automatic annotation (unreviewed entries).

Sub-pathway: 1-deoxy-D-xylulose 5-phosphate from D-glyceraldehyde 3-phosphate and pyruvate
Step 1 of 1: 1-deoxy-D-xylulose-5-phosphate synthase (EC 2.2.1.7). Genes: dxs (FXF65_24580, A0A5D0U2X5)
  D-glyceraldehyde 3-phosphate + pyruvate + H(+) = 1-deoxy-D-xylulose 5-phosphate + CO2 [RHEA:12605]
